# Phenylpropanoid biosynthesis - Citrus x clementina (clementine)
KEGG pathway cic00940
Organism: Citrus x clementina (clementine) (Eukaryotes > Plants > Eudicots > Rue family)
The steps and any description are KEGG's general ones. This genome's genes are matched to them by orthology.
Class: Metabolism > Biosynthesis of other secondary metabolites

Phenylpropanoids are a group of plant secondary metabolites derived from phenylalanine and having a wide variety of functions both as structural and signaling molecules. Phenylalanine is first converted to cinnamic acid by deamination. It is followed by hydroxylation and frequent methylation to generate coumaric acid and other acids with a phenylpropane (C6-C3) unit. Reduction of the CoA-activated carboxyl groups of these acids results in the corresponding aldehydes and alcohols. The alcohols are called monolignols, the starting compounds for biosynthesis of lignin.

Monolignol biosynthesis, phenylalanine/tyrosine => monolignol (module M00039, complete in this genome):
1) L-Phenylalanine => trans-Cinnamate. L-Phenylalanine <=> trans-Cinnamate + Ammonia (R00697, EC 4.3.1.24). Catalysed by phenylalanine ammonia-lyase: CICLE_v10011134mg, CICLE_v10011175mg, CICLE_v10027912mg, CICLE_v10027913mg, CICLE_v10030821mg.
2) trans-Cinnamate => 4-Coumarate. trans-Cinnamate + [Reduced NADPH---hemoprotein reductase] + Oxygen <=> 4-Coumarate + [Oxidized NADPH---hemoprotein reductase] + H2O (R02253, EC 1.14.14.91). Catalysed by trans-cinnamate 4-monooxygenase: CICLE_v10000921mg, CICLE_v10008125mg.
3) New starting compound: L-Tyrosine => 4-Coumarate. Reaction R00737. No gene is listed for this step.
4) 4-Coumarate => p-Coumaroyl-CoA. ATP + 4-Coumarate + CoA <=> AMP + Diphosphate + p-Coumaroyl-CoA (R01616, EC 6.2.1.12). Catalysed by 4-coumarate--CoA ligase: CICLE_v10000735mg, CICLE_v10007733mg, CICLE_v10014804mg, CICLE_v10019532mg, CICLE_v10019547mg, CICLE_v10020345mg, CICLE_v10025280mg, CICLE_v10028138mg, CICLE_v100281392m, CICLE_v10029864mg, CICLE_v10031133mg.
5) p-Coumaroyl-CoA => 4-Hydroxycinnamyl aldehyde. 4-Hydroxycinnamyl aldehyde + CoA + NADP+ <=> p-Coumaroyl-CoA + NADPH + H+ (R01615, EC 1.2.1.44). Catalysed by cinnamoyl-CoA reductase: CICLE_v10026007mg, CICLE_v10026012mg.
6) 4-Hydroxycinnamyl aldehyde => 4-Coumaryl alcohol. 4-Hydroxycinnamyl aldehyde + NADPH + H+ <=> 4-Coumaryl alcohol + NADP+ (R07437, EC 1.1.1.195). Catalysed by cinnamyl-alcohol dehydrogenase: CICLE_v10001618mg, CICLE_v10020847mg, CICLE_v10025939mg, CICLE_v10028651mg; cinnamyl-alcohol dehydrogenase: CICLE_v10004697mg, CICLE_v10006451mg, CICLE_v10006703mg, CICLE_v10007008mg, CICLE_v10007159mg, CICLE_v10014829mg.
7) From the product of step 4: p-Coumaroyl-CoA => 4-Coumaroylshikimate. p-Coumaroyl-CoA + Shikimate <=> CoA + 4-Coumaroylshikimate (R02416, EC 2.3.1.133). Catalysed by shikimate O-hydroxycinnamoyltransferase: CICLE_v10002415mg, CICLE_v10006986mg, CICLE_v10008265mg, CICLE_v10010833mg, CICLE_v10010861mg, CICLE_v10011699mg, CICLE_v10011714mg, CICLE_v10011733mg, CICLE_v10013397mg, CICLE_v10023627mg, CICLE_v10024067mg, CICLE_v10028504mg, CICLE_v10028515mg, CICLE_v10033777mg.
8) 4-Coumaroylshikimate => 5-O-Caffeoylshikimic acid. 4-Coumaroylshikimate + [Reduced NADPH---hemoprotein reductase] + Oxygen <=> 5-O-Caffeoylshikimic acid + [Oxidized NADPH---hemoprotein reductase] + H2O (R06582, EC 1.14.14.96). Catalysed by 5-O-(4-coumaroyl)-D-quinate 3'-monooxygenase: CICLE_v10000848mg, CICLE_v10003647mg, CICLE_v10011520mg, CICLE_v10019813mg.
9) 5-O-Caffeoylshikimic acid => Caffeoyl-CoA. 5-O-Caffeoylshikimic acid + CoA <=> Caffeoyl-CoA + Shikimate (R07433, EC 2.3.1.133). Catalysed by shikimate O-hydroxycinnamoyltransferase: CICLE_v10002415mg, CICLE_v10006986mg, CICLE_v10008265mg, CICLE_v10010833mg, CICLE_v10010861mg, CICLE_v10011699mg, CICLE_v10011714mg, CICLE_v10011733mg, CICLE_v10013397mg, CICLE_v10023627mg, CICLE_v10024067mg, CICLE_v10028504mg, CICLE_v10028515mg, CICLE_v10033777mg.
10) Caffeoyl-CoA => Feruloyl-CoA. S-Adenosyl-L-methionine + Caffeoyl-CoA <=> S-Adenosyl-L-homocysteine + Feruloyl-CoA (R01942, EC 2.1.1.104). Catalysed by caffeoyl-CoA O-methyltransferase: CICLE_v10003764mg, CICLE_v10009335mg, CICLE_v10009342mg, CICLE_v10010286mg, CICLE_v10012561mg, CICLE_v10026344mg, CICLE_v10026347mg, CICLE_v10026731mg, CICLE_v10029158mg.
11) Feruloyl-CoA => Coniferyl aldehyde. Coniferyl aldehyde + CoA + NADP+ <=> Feruloyl-CoA + NADPH + H+ (R02193, EC 1.2.1.44). Catalysed by cinnamoyl-CoA reductase: CICLE_v10026007mg, CICLE_v10026012mg.
12) Coniferyl aldehyde => Coniferyl alcohol. Coniferyl alcohol + NADP+ <=> Coniferyl aldehyde + NADPH + H+ (R02593, EC 1.1.1.195). Catalysed by cinnamyl-alcohol dehydrogenase: CICLE_v10001618mg, CICLE_v10020847mg, CICLE_v10025939mg, CICLE_v10028651mg; cinnamyl-alcohol dehydrogenase: CICLE_v10004697mg, CICLE_v10006451mg, CICLE_v10006703mg, CICLE_v10007008mg, CICLE_v10007159mg, CICLE_v10014829mg.
13) From the product of step 11: Coniferyl aldehyde => 5-Hydroxyconiferaldehyde. Coniferyl aldehyde + NADPH + H+ + Oxygen <=> 5-Hydroxyconiferaldehyde + NADP+ + H2O (R06572, EC 1.14.13.-). Catalysed by ferulate-5-hydroxylase: CICLE_v10025382mg, CICLE_v10028122mg.
14) 5-Hydroxyconiferaldehyde => Sinapoyl aldehyde. 5-Hydroxyconiferaldehyde + S-Adenosyl-L-methionine <=> Sinapoyl aldehyde + S-Adenosyl-L-homocysteine (R06576, EC 2.1.1.68). Catalysed by caffeic acid 3-O-methyltransferase / acetylserotonin O-methyltransferase / flavone 3'-O-methyltransferase: CICLE_v10001555mg, CICLE_v10001661mg, CICLE_v10003323mg, CICLE_v10003428mg, CICLE_v10003737mg, CICLE_v10005230mg, CICLE_v10005251mg, CICLE_v10012042mg, CICLE_v10013542mg, CICLE_v10015685mg, CICLE_v10017649mg, CICLE_v10017683mg, CICLE_v10018226mg, CICLE_v10018306mg, CICLE_v10020377mg, CICLE_v10020761mg, CICLE_v100208142m, CICLE_v10020820mg, CICLE_v10020821mg, CICLE_v10020828mg, CICLE_v10020870mg, CICLE_v10020873mg, CICLE_v10020874mg, CICLE_v10020875mg, CICLE_v10020880mg, CICLE_v10021670mg, CICLE_v10021888mg, CICLE_v10023568mg, CICLE_v10023965mg, CICLE_v10023994mg, CICLE_v10024037mg, CICLE_v10024239mg, CICLE_v10024389mg, CICLE_v10026359mg, CICLE_v10026361mg, CICLE_v10031949mg, CICLE_v10031951mg, CICLE_v10031952mg, CICLE_v10031953mg.
15) Sinapoyl aldehyde => Sinapyl alcohol. Sinapyl alcohol + NADP+ <=> Sinapoyl aldehyde + NADPH + H+ (R03918, EC 1.1.1.195). Catalysed by cinnamyl-alcohol dehydrogenase: CICLE_v10001618mg, CICLE_v10020847mg, CICLE_v10025939mg, CICLE_v10028651mg; cinnamyl-alcohol dehydrogenase: CICLE_v10004697mg, CICLE_v10006451mg, CICLE_v10006703mg, CICLE_v10007008mg, CICLE_v10007159mg, CICLE_v10014829mg.

Further reactions:
trans-Cinnamate => Cinnamoyl-CoA. ATP + trans-Cinnamate + CoA <=> AMP + Diphosphate + Cinnamoyl-CoA (R02255, EC 6.2.1.12). Catalysed by 4-coumarate--CoA ligase: CICLE_v10000735mg, CICLE_v10007733mg, CICLE_v10014804mg, CICLE_v10019532mg, CICLE_v10019547mg, CICLE_v10020345mg, CICLE_v10025280mg, CICLE_v10028138mg, CICLE_v100281392m, CICLE_v10029864mg, CICLE_v10031133mg.
Cinnamoyl-CoA => Cinnamaldehyde. Cinnamaldehyde + CoA + NADP+ <=> Cinnamoyl-CoA + NADPH + H+ (R02506, EC 1.2.1.44). Catalysed by cinnamoyl-CoA reductase: CICLE_v10026007mg, CICLE_v10026012mg.
Cinnamoyl-CoA => p-Coumaroyl-CoA. Cinnamoyl-CoA + [Reduced NADPH---hemoprotein reductase] + Oxygen <=> p-Coumaroyl-CoA + [Oxidized NADPH---hemoprotein reductase] + H2O (R08815, EC 1.14.14.91). Catalysed by trans-cinnamate 4-monooxygenase: CICLE_v10000921mg, CICLE_v10008125mg.
p-Coumaroyl-CoA => p-Coumaroyl quinic acid. p-Coumaroyl-CoA + Quinate <=> CoA + p-Coumaroyl quinic acid (R07432, EC 2.3.1.133). Catalysed by shikimate O-hydroxycinnamoyltransferase: CICLE_v10002415mg, CICLE_v10006986mg, CICLE_v10008265mg, CICLE_v10010833mg, CICLE_v10010861mg, CICLE_v10011699mg, CICLE_v10011714mg, CICLE_v10011733mg, CICLE_v10013397mg, CICLE_v10023627mg, CICLE_v10024067mg, CICLE_v10028504mg, CICLE_v10028515mg, CICLE_v10033777mg.
p-Coumaroyl quinic acid => Chlorogenate. p-Coumaroyl quinic acid + [Reduced NADPH---hemoprotein reductase] + Oxygen <=> Chlorogenate + [Oxidized NADPH---hemoprotein reductase] + H2O (R04342, EC 1.14.14.96). Catalysed by 5-O-(4-coumaroyl)-D-quinate 3'-monooxygenase: CICLE_v10000848mg, CICLE_v10003647mg, CICLE_v10011520mg, CICLE_v10019813mg.
Chlorogenate => Caffeoyl-CoA. Caffeoyl-CoA + Quinate <=> CoA + Chlorogenate (R01945, EC 2.3.1.133). Catalysed by shikimate O-hydroxycinnamoyltransferase: CICLE_v10002415mg, CICLE_v10006986mg, CICLE_v10008265mg, CICLE_v10010833mg, CICLE_v10010861mg, CICLE_v10011699mg, CICLE_v10011714mg, CICLE_v10011733mg, CICLE_v10013397mg, CICLE_v10023627mg, CICLE_v10024067mg, CICLE_v10028504mg, CICLE_v10028515mg, CICLE_v10033777mg.
Caffeoyl-CoA => Caffeic aldehyde. Caffeic aldehyde + CoA + NADP+ <=> Caffeoyl-CoA + NADPH + H+ (R01941, EC 1.2.1.44). Catalysed by cinnamoyl-CoA reductase: CICLE_v10026007mg, CICLE_v10026012mg.
Caffeic aldehyde => Caffeyl alcohol. Caffeic aldehyde + NADPH + H+ <=> Caffeyl alcohol + NADP+ (R06571, EC 1.1.1.195). Catalysed by cinnamyl-alcohol dehydrogenase: CICLE_v10001618mg, CICLE_v10020847mg, CICLE_v10025939mg, CICLE_v10028651mg.
Caffeyl alcohol => Coniferyl alcohol. Caffeyl alcohol + S-Adenosyl-L-methionine <=> Coniferyl alcohol + S-Adenosyl-L-homocysteine (R06575, EC 2.1.1.68). Catalysed by caffeic acid 3-O-methyltransferase / acetylserotonin O-methyltransferase / flavone 3'-O-methyltransferase: CICLE_v10001555mg, CICLE_v10001661mg, CICLE_v10003323mg, CICLE_v10003428mg, CICLE_v10003737mg, CICLE_v10005230mg, CICLE_v10005251mg, CICLE_v10012042mg, CICLE_v10013542mg, CICLE_v10015685mg, CICLE_v10017649mg, CICLE_v10017683mg, CICLE_v10018226mg, CICLE_v10018306mg, CICLE_v10020377mg, CICLE_v10020761mg, CICLE_v100208142m, CICLE_v10020820mg, CICLE_v10020821mg, CICLE_v10020828mg, CICLE_v10020870mg, CICLE_v10020873mg, CICLE_v10020874mg, CICLE_v10020875mg, CICLE_v10020880mg, CICLE_v10021670mg, CICLE_v10021888mg, CICLE_v10023568mg, CICLE_v10023965mg, CICLE_v10023994mg, CICLE_v10024037mg, CICLE_v10024239mg, CICLE_v10024389mg, CICLE_v10026359mg, CICLE_v10026361mg, CICLE_v10031949mg, CICLE_v10031951mg, CICLE_v10031952mg, CICLE_v10031953mg.
Coniferyl alcohol => Coniferin. UDP-glucose + Coniferyl alcohol <=> UDP + Coniferin (R02594, EC 2.4.1.111). Catalysed by coniferyl-alcohol glucosyltransferase: CICLE_v10008085mg, CICLE_v10025462mg, CICLE_v10025490mg, CICLE_v10027249mg.
Coniferyl alcohol <=> Guaiacyl lignin (R02596, EC 1.11.1.7). Catalysed by peroxidase: CICLE_v10001751mg, CICLE_v10001877mg, CICLE_v10005432mg, CICLE_v10006448mg, CICLE_v10006591mg, CICLE_v10007121mg, CICLE_v10008792mg, CICLE_v10008925mg, CICLE_v10010461mg, CICLE_v10012170mg, CICLE_v10012179mg, CICLE_v10015779mg, CICLE_v10015783mg, CICLE_v10015790mg, CICLE_v10015793mg, CICLE_v10015870mg, CICLE_v10015924mg, CICLE_v10016043mg, CICLE_v10017508mg, CICLE_v10017746mg, CICLE_v10017786mg, CICLE_v10017908mg, CICLE_v10017909mg, CICLE_v10018160mg, CICLE_v10020412mg, CICLE_v10021010mg, CICLE_v10023906mg, CICLE_v10024189mg, CICLE_v10024589mg, CICLE_v10025449mg, CICLE_v10026035mg, CICLE_v10026050mg, CICLE_v10026054mg, CICLE_v10026072mg, CICLE_v10026073mg, CICLE_v10026124mg, CICLE_v10026130mg, CICLE_v10026177mg, CICLE_v10027084mg, CICLE_v10030190mg, CICLE_v10031996mg, CICLE_v10032081mg; peroxiredoxin 6: CICLE_v10007138mg.
Coniferyl alcohol => 5-Hydroxyconiferyl alcohol. Coniferyl alcohol + NADPH + H+ + Oxygen <=> 5-Hydroxyconiferyl alcohol + NADP+ + H2O (R06573, EC 1.14.13.-). Catalysed by ferulate-5-hydroxylase: CICLE_v10025382mg, CICLE_v10028122mg.
5-Hydroxyconiferyl alcohol => Sinapyl alcohol. 5-Hydroxyconiferyl alcohol + S-Adenosyl-L-methionine <=> Sinapyl alcohol + S-Adenosyl-L-homocysteine (R06577, EC 2.1.1.68). Catalysed by caffeic acid 3-O-methyltransferase / acetylserotonin O-methyltransferase / flavone 3'-O-methyltransferase: CICLE_v10001555mg, CICLE_v10001661mg, CICLE_v10003323mg, CICLE_v10003428mg, CICLE_v10003737mg, CICLE_v10005230mg, CICLE_v10005251mg, CICLE_v10012042mg, CICLE_v10013542mg, CICLE_v10015685mg, CICLE_v10017649mg, CICLE_v10017683mg, CICLE_v10018226mg, CICLE_v10018306mg, CICLE_v10020377mg, CICLE_v10020761mg, CICLE_v100208142m, CICLE_v10020820mg, CICLE_v10020821mg, CICLE_v10020828mg, CICLE_v10020870mg, CICLE_v10020873mg, CICLE_v10020874mg, CICLE_v10020875mg, CICLE_v10020880mg, CICLE_v10021670mg, CICLE_v10021888mg, CICLE_v10023568mg, CICLE_v10023965mg, CICLE_v10023994mg, CICLE_v10024037mg, CICLE_v10024239mg, CICLE_v10024389mg, CICLE_v10026359mg, CICLE_v10026361mg, CICLE_v10031949mg, CICLE_v10031951mg, CICLE_v10031952mg, CICLE_v10031953mg.
Sinapyl alcohol => Syringin. UDP-glucose + Sinapyl alcohol <=> UDP + Syringin (R03605, EC 2.4.1.111). Catalysed by coniferyl-alcohol glucosyltransferase: CICLE_v10008085mg, CICLE_v10025462mg, CICLE_v10025490mg, CICLE_v10027249mg.
Sinapyl alcohol <=> Syringyl lignin (R03919, EC 1.11.1.7). Catalysed by peroxidase: CICLE_v10001751mg, CICLE_v10001877mg, CICLE_v10005432mg, CICLE_v10006448mg, CICLE_v10006591mg, CICLE_v10007121mg, CICLE_v10008792mg, CICLE_v10008925mg, CICLE_v10010461mg, CICLE_v10012170mg, CICLE_v10012179mg, CICLE_v10015779mg, CICLE_v10015783mg, CICLE_v10015790mg, CICLE_v10015793mg, CICLE_v10015870mg, CICLE_v10015924mg, CICLE_v10016043mg, CICLE_v10017508mg, CICLE_v10017746mg, CICLE_v10017786mg, CICLE_v10017908mg, CICLE_v10017909mg, CICLE_v10018160mg, CICLE_v10020412mg, CICLE_v10021010mg, CICLE_v10023906mg, CICLE_v10024189mg, CICLE_v10024589mg, CICLE_v10025449mg, CICLE_v10026035mg, CICLE_v10026050mg, CICLE_v10026054mg, CICLE_v10026072mg, CICLE_v10026073mg, CICLE_v10026124mg, CICLE_v10026130mg, CICLE_v10026177mg, CICLE_v10027084mg, CICLE_v10030190mg, CICLE_v10031996mg, CICLE_v10032081mg; peroxiredoxin 6: CICLE_v10007138mg.
5-Hydroxyconiferyl alcohol <=> 5-Hydroxy-guaiacyl lignin (R07443, EC 1.11.1.7). Catalysed by peroxidase: CICLE_v10001751mg, CICLE_v10001877mg, CICLE_v10005432mg, CICLE_v10006448mg, CICLE_v10006591mg, CICLE_v10007121mg, CICLE_v10008792mg, CICLE_v10008925mg, CICLE_v10010461mg, CICLE_v10012170mg, CICLE_v10012179mg, CICLE_v10015779mg, CICLE_v10015783mg, CICLE_v10015790mg, CICLE_v10015793mg, CICLE_v10015870mg, CICLE_v10015924mg, CICLE_v10016043mg, CICLE_v10017508mg, CICLE_v10017746mg, CICLE_v10017786mg, CICLE_v10017908mg, CICLE_v10017909mg, CICLE_v10018160mg, CICLE_v10020412mg, CICLE_v10021010mg, CICLE_v10023906mg, CICLE_v10024189mg, CICLE_v10024589mg, CICLE_v10025449mg, CICLE_v10026035mg, CICLE_v10026050mg, CICLE_v10026054mg, CICLE_v10026072mg, CICLE_v10026073mg, CICLE_v10026124mg, CICLE_v10026130mg, CICLE_v10026177mg, CICLE_v10027084mg, CICLE_v10030190mg, CICLE_v10031996mg, CICLE_v10032081mg; peroxiredoxin 6: CICLE_v10007138mg.
Caffeic aldehyde => Coniferyl aldehyde. Caffeic aldehyde + S-Adenosyl-L-methionine <=> Coniferyl aldehyde + S-Adenosyl-L-homocysteine (R06574, EC 2.1.1.68). Catalysed by caffeic acid 3-O-methyltransferase / acetylserotonin O-methyltransferase / flavone 3'-O-methyltransferase: CICLE_v10001555mg, CICLE_v10001661mg, CICLE_v10003323mg, CICLE_v10003428mg, CICLE_v10003737mg, CICLE_v10005230mg, CICLE_v10005251mg, CICLE_v10012042mg, CICLE_v10013542mg, CICLE_v10015685mg, CICLE_v10017649mg, CICLE_v10017683mg, CICLE_v10018226mg, CICLE_v10018306mg, CICLE_v10020377mg, CICLE_v10020761mg, CICLE_v100208142m, CICLE_v10020820mg, CICLE_v10020821mg, CICLE_v10020828mg, CICLE_v10020870mg, CICLE_v10020873mg, CICLE_v10020874mg, CICLE_v10020875mg, CICLE_v10020880mg, CICLE_v10021670mg, CICLE_v10021888mg, CICLE_v10023568mg, CICLE_v10023965mg, CICLE_v10023994mg, CICLE_v10024037mg, CICLE_v10024239mg, CICLE_v10024389mg, CICLE_v10026359mg, CICLE_v10026361mg, CICLE_v10031949mg, CICLE_v10031951mg, CICLE_v10031952mg, CICLE_v10031953mg.
Coniferyl aldehyde => Ferulate. Coniferyl aldehyde + H2O + NAD+ <=> Ferulate + NADH + H+ (R05700, EC 1.2.1.68). Catalysed by coniferyl-aldehyde dehydrogenase: CICLE_v10008077mg, CICLE_v10010275mg, CICLE_v10010514mg.
Ferulate => Feruloyl-CoA. ATP + Ferulate + CoA <=> AMP + Diphosphate + Feruloyl-CoA (R02194, EC 6.2.1.12). Catalysed by 4-coumarate--CoA ligase: CICLE_v10000735mg, CICLE_v10007733mg, CICLE_v10014804mg, CICLE_v10019532mg, CICLE_v10019547mg, CICLE_v10020345mg, CICLE_v10025280mg, CICLE_v10028138mg, CICLE_v100281392m, CICLE_v10029864mg, CICLE_v10031133mg.
5-Hydroxyferuloyl-CoA => 5-Hydroxyconiferaldehyde. 5-Hydroxyferuloyl-CoA + NADPH + H+ <=> 5-Hydroxyconiferaldehyde + CoA + NADP+ (R06569, EC 1.2.1.44). Catalysed by cinnamoyl-CoA reductase: CICLE_v10026007mg, CICLE_v10026012mg.
5-Hydroxyconiferaldehyde => 5-Hydroxyconiferyl alcohol. 5-Hydroxyconiferaldehyde + NADPH + H+ <=> 5-Hydroxyconiferyl alcohol + NADP+ (R06570, EC 1.1.1.195). Catalysed by cinnamyl-alcohol dehydrogenase: CICLE_v10001618mg, CICLE_v10020847mg, CICLE_v10025939mg, CICLE_v10028651mg; cinnamyl-alcohol dehydrogenase: CICLE_v10004697mg, CICLE_v10006451mg, CICLE_v10006703mg, CICLE_v10007008mg, CICLE_v10007159mg, CICLE_v10014829mg.
5-Hydroxyferuloyl-CoA => Sinapoyl-CoA. 5-Hydroxyferuloyl-CoA + S-Adenosyl-L-methionine <=> Sinapoyl-CoA + S-Adenosyl-L-homocysteine (R06578, EC 2.1.1.104). Catalysed by caffeoyl-CoA O-methyltransferase: CICLE_v10003764mg, CICLE_v10009335mg, CICLE_v10009342mg, CICLE_v10010286mg, CICLE_v10012561mg, CICLE_v10026344mg, CICLE_v10026347mg, CICLE_v10026731mg, CICLE_v10029158mg.
Sinapoyl-CoA => Sinapoyl aldehyde. Sinapoyl aldehyde + CoA + NADP+ <=> Sinapoyl-CoA + NADPH + H+ (R02220, EC 1.2.1.44). Catalysed by cinnamoyl-CoA reductase: CICLE_v10026007mg, CICLE_v10026012mg.
Sinapoyl aldehyde => Sinapate. Sinapoyl aldehyde + NAD+ + H2O <=> Sinapate + NADH + H+ (R07441, EC 1.2.1.68). Catalysed by coniferyl-aldehyde dehydrogenase: CICLE_v10008077mg, CICLE_v10010275mg, CICLE_v10010514mg.
Sinapate => Sinapoyl-CoA. ATP + Sinapate + CoA <=> AMP + Diphosphate + Sinapoyl-CoA (R02221, EC 6.2.1.12). Catalysed by 4-coumarate--CoA ligase: CICLE_v10000735mg, CICLE_v10007733mg, CICLE_v10014804mg, CICLE_v10019532mg, CICLE_v10019547mg, CICLE_v10020345mg, CICLE_v10025280mg, CICLE_v10028138mg, CICLE_v100281392m, CICLE_v10029864mg, CICLE_v10031133mg.
Sinapoyl aldehyde => Sinapate. Sinapoyl aldehyde + NADP+ + H2O <=> Sinapate + NADPH + H+ (R07442, EC 1.2.1.68). Catalysed by coniferyl-aldehyde dehydrogenase: CICLE_v10008077mg, CICLE_v10010275mg, CICLE_v10010514mg.
Ferulate => 5-Hydroxyferulic acid. Ferulate + NADPH + H+ + Oxygen <=> 5-Hydroxyferulic acid + NADP+ + H2O (R07440, EC 1.14.13.-). Catalysed by ferulate-5-hydroxylase: CICLE_v10025382mg, CICLE_v10028122mg.
5-Hydroxyferulic acid => Sinapate. S-Adenosyl-L-methionine + 5-Hydroxyferulic acid <=> S-Adenosyl-L-homocysteine + Sinapate (R02379, EC 2.1.1.68). Catalysed by caffeic acid 3-O-methyltransferase / acetylserotonin O-methyltransferase / flavone 3'-O-methyltransferase: CICLE_v10001555mg, CICLE_v10001661mg, CICLE_v10003323mg, CICLE_v10003428mg, CICLE_v10003737mg, CICLE_v10005230mg, CICLE_v10005251mg, CICLE_v10012042mg, CICLE_v10013542mg, CICLE_v10015685mg, CICLE_v10017649mg, CICLE_v10017683mg, CICLE_v10018226mg, CICLE_v10018306mg, CICLE_v10020377mg, CICLE_v10020761mg, CICLE_v100208142m, CICLE_v10020820mg, CICLE_v10020821mg, CICLE_v10020828mg, CICLE_v10020870mg, CICLE_v10020873mg, CICLE_v10020874mg, CICLE_v10020875mg, CICLE_v10020880mg, CICLE_v10021670mg, CICLE_v10021888mg, CICLE_v10023568mg, CICLE_v10023965mg, CICLE_v10023994mg, CICLE_v10024037mg, CICLE_v10024239mg, CICLE_v10024389mg, CICLE_v10026359mg, CICLE_v10026361mg, CICLE_v10031949mg, CICLE_v10031951mg, CICLE_v10031952mg, CICLE_v10031953mg.
5-Hydroxyferulic acid => 5-Hydroxyferuloyl-CoA. 5-Hydroxyferulic acid + CoA + ATP <=> 5-Hydroxyferuloyl-CoA + AMP + Diphosphate (R06583, EC 6.2.1.12). Catalysed by 4-coumarate--CoA ligase: CICLE_v10000735mg, CICLE_v10007733mg, CICLE_v10014804mg, CICLE_v10019532mg, CICLE_v10019547mg, CICLE_v10020345mg, CICLE_v10025280mg, CICLE_v10028138mg, CICLE_v100281392m, CICLE_v10029864mg, CICLE_v10031133mg.
Coniferyl aldehyde => Ferulate. Coniferyl aldehyde + H2O + NADP+ <=> Ferulate + NADPH + H+ (R05701, EC 1.2.1.68). Catalysed by coniferyl-aldehyde dehydrogenase: CICLE_v10008077mg, CICLE_v10010275mg, CICLE_v10010514mg.
Caffeate => Caffeoyl-CoA. ATP + Caffeate + CoA <=> AMP + Diphosphate + Caffeoyl-CoA (R01943, EC 6.2.1.12). Catalysed by 4-coumarate--CoA ligase: CICLE_v10000735mg, CICLE_v10007733mg, CICLE_v10014804mg, CICLE_v10019532mg, CICLE_v10019547mg, CICLE_v10020345mg, CICLE_v10025280mg, CICLE_v10028138mg, CICLE_v100281392m, CICLE_v10029864mg, CICLE_v10031133mg.
Caffeate => Ferulate. S-Adenosyl-L-methionine + Caffeate <=> S-Adenosyl-L-homocysteine + Ferulate (R03366, EC 2.1.1.68). Catalysed by caffeic acid 3-O-methyltransferase / acetylserotonin O-methyltransferase / flavone 3'-O-methyltransferase: CICLE_v10001555mg, CICLE_v10001661mg, CICLE_v10003323mg, CICLE_v10003428mg, CICLE_v10003737mg, CICLE_v10005230mg, CICLE_v10005251mg, CICLE_v10012042mg, CICLE_v10013542mg, CICLE_v10015685mg, CICLE_v10017649mg, CICLE_v10017683mg, CICLE_v10018226mg, CICLE_v10018306mg, CICLE_v10020377mg, CICLE_v10020761mg, CICLE_v100208142m, CICLE_v10020820mg, CICLE_v10020821mg, CICLE_v10020828mg, CICLE_v10020870mg, CICLE_v10020873mg, CICLE_v10020874mg, CICLE_v10020875mg, CICLE_v10020880mg, CICLE_v10021670mg, CICLE_v10021888mg, CICLE_v10023568mg, CICLE_v10023965mg, CICLE_v10023994mg, CICLE_v10024037mg, CICLE_v10024239mg, CICLE_v10024389mg, CICLE_v10026359mg, CICLE_v10026361mg, CICLE_v10031949mg, CICLE_v10031951mg, CICLE_v10031952mg, CICLE_v10031953mg.
4-Coumaryl alcohol => 4-Hydroxycinnamyl alcohol 4-D-glucoside. UDP-glucose + 4-Coumaryl alcohol <=> UDP + 4-Hydroxycinnamyl alcohol 4-D-glucoside (R04005, EC 2.4.1.111). Catalysed by coniferyl-alcohol glucosyltransferase: CICLE_v10008085mg, CICLE_v10025462mg, CICLE_v10025490mg, CICLE_v10027249mg.
4-Coumaryl alcohol <=> p-Hydroxyphenyl lignin (R04007, EC 1.11.1.7). Catalysed by peroxidase: CICLE_v10001751mg, CICLE_v10001877mg, CICLE_v10005432mg, CICLE_v10006448mg, CICLE_v10006591mg, CICLE_v10007121mg, CICLE_v10008792mg, CICLE_v10008925mg, CICLE_v10010461mg, CICLE_v10012170mg, CICLE_v10012179mg, CICLE_v10015779mg, CICLE_v10015783mg, CICLE_v10015790mg, CICLE_v10015793mg, CICLE_v10015870mg, CICLE_v10015924mg, CICLE_v10016043mg, CICLE_v10017508mg, CICLE_v10017746mg, CICLE_v10017786mg, CICLE_v10017908mg, CICLE_v10017909mg, CICLE_v10018160mg, CICLE_v10020412mg, CICLE_v10021010mg, CICLE_v10023906mg, CICLE_v10024189mg, CICLE_v10024589mg, CICLE_v10025449mg, CICLE_v10026035mg, CICLE_v10026050mg, CICLE_v10026054mg, CICLE_v10026072mg, CICLE_v10026073mg, CICLE_v10026124mg, CICLE_v10026130mg, CICLE_v10026177mg, CICLE_v10027084mg, CICLE_v10030190mg, CICLE_v10031996mg, CICLE_v10032081mg; peroxiredoxin 6: CICLE_v10007138mg.
5-O-Caffeoylshikimic acid => Caffeate. 5-O-Caffeoylshikimic acid + H2O <=> Caffeate + Shikimate (R10701, EC 3.1.1.-). Catalysed by caffeoylshikimate esterase: CICLE_v10012092mg, CICLE_v10015468mg, CICLE_v10020811mg, CICLE_v10026080mg, CICLE_v10032149mg.

Compounds on the reference map, across all species:
L-Phenylalanine; L-Tyrosine; p-Coumaroyl-CoA; Spermidine; Caffeoyl-CoA; Feruloyl-CoA; Sinapoyl-CoA; trans-Cinnamate; Sinapate; Cinnamoyl-CoA; Coniferyl alcohol; Coniferin; 4-Coumarate; Chlorogenate; Cinnamaldehyde; Sinapine; 1-O-Sinapoyl-beta-D-glucose; Caffeate; Ferulate; Syringin; Sinapyl alcohol; 4-Coumaryl alcohol; Coniferyl aldehyde; Sinapoyl malate; 4-Coumaroylshikimate; 3-(2-Carboxyethenyl)-cis,cis-muconate; 4-Hydroxycinnamyl aldehyde; Sinapoyl aldehyde; 5-Hydroxyferulic acid; 4-Hydroxystyrene; 4-Hydroxycinnamyl alcohol 4-D-glucoside; 4-Vinylcatechol; Anethole; 5-O-Caffeoylshikimic acid; Estragole; Eugenol; Methyleugenol; Isoeugenol; Methylisoeugenol; Caffeic aldehyde; 5-Hydroxyferuloyl-CoA; 5-Hydroxyconiferaldehyde; 5-Hydroxyconiferyl alcohol; Caffeyl alcohol; p-Coumaroyl quinic acid; p-Hydroxyphenyl lignin; Guaiacyl lignin; Syringyl lignin; 5-Hydroxy-guaiacyl lignin; Chavicol; N1,N5,N10-Tricoumaroyl spermidine; N1,N5,N10-Tricaffeoyl spermidine; N1,N5,N10-Triferuloyl spermidine; N1,N5,N10-Tri(hydroxyferuloyl) spermidine; N1,N5-Di(hydroxyferuloyl)-N10-sinapoyl spermidine; Coniferyl acetate; Isochavicol; Coumaryl acetate

Modules complete in this genome:
Flavanone biosynthesis, phenylalanine => naringenin (M00137)
Monolignol biosynthesis, phenylalanine/tyrosine => monolignol (M00039)

Related pathways:
Ubiquinone and other terpenoid-quinone biosynthesis; Phenylalanine, tyrosine and tryptophan biosynthesis; Flavonoid biosynthesis; Stilbenoid, diarylheptanoid and gingerol biosynthesis
